Organism: Arsenicicoccus cauae. Proteins placed by automatic annotation (unreviewed entries).

Other members. Genes: GGG17_14850 (A0A6I3IG02)

Pathway: acetoin degradation (ketone degradation) in Arsenicicoccus cauae.
